MapMan bin: Secondary metabolism > terpenoids > mevalonate pathway > isopentenyl diphosphate isomerase
Species: Ostreococcus lucimarinus
Database: MapMan bin assignment (Mercator4 X4, Ensembl Plants 39)
Identifier: 9.1.1.7
Parent bin: Secondary metabolism > terpenoids > mevalonate pathway

Genes assigned to this bin (1):
- OSTLU_13493 (hypothetical protein)
